Pathway: Propanoate metabolism - Pseudomonas hygromyciniae
KEGG pathway phyg00640
Organism: Pseudomonas hygromyciniae (Prokaryotes > Bacteria > other Gammaproteobacteria > Pseudomonas)
Genes are placed on KEGG's reference pathway by orthology. The organism may not use every step.
Only part of this genome's gene assignments is listed here.
Class: Metabolism > Carbohydrate metabolism

Methylcitrate cycle (module M00982, complete in this genome):
(1) Oxaloacetate + Propanoyl-CoA <=> 2-Methylcitrate. 2-Methylcitrate + CoA <=> Propanoyl-CoA + Oxaloacetate + H2O (R00931, EC 2.3.3.5). Catalysed by 2-methylcitrate synthase: prpC (JTY93_18605).
(2) 2-Methylcitrate => 2-Methyl-trans-aconitate. 2-Methylcitrate <=> 2-Methyl-trans-aconitate + H2O (R11263, EC 4.2.1.117). Catalysed by 2-methylcitrate dehydratase (2-methyl-trans-aconitate forming): acnD (JTY93_18600).
(3) 2-Methyl-trans-aconitate <=> (Z)-But-2-ene-1,2,3-tricarboxylate (R11264, EC 5.3.3.-). Catalysed by 2-methylaconitate isomerase: prpF (JTY93_18595).
* Alternative to steps 2-3: 2-Methylcitrate => (Z)-But-2-ene-1,2,3-tricarboxylate. 2-Methylcitrate <=> (Z)-But-2-ene-1,2,3-tricarboxylate + H2O (R04424, EC 4.2.1.79). Catalysed by 2-methylcitrate dehydratase: prpD (JTY93_18590).
(4) (Z)-But-2-ene-1,2,3-tricarboxylate <=> (2S,3R)-3-Hydroxybutane-1,2,3-tricarboxylate. (2S,3R)-3-Hydroxybutane-1,2,3-tricarboxylate <=> (Z)-But-2-ene-1,2,3-tricarboxylate + H2O (R04425, EC 4.2.1.99). Catalysed by aconitate hydratase 2 / 2-methylisocitrate dehydratase: acnB (JTY93_10830); aconitate hydratase A / 2-methylisocitrate dehydratase: acnA (JTY93_18210).
(5) (2S,3R)-3-Hydroxybutane-1,2,3-tricarboxylate <=> Succinate. (2S,3R)-3-Hydroxybutane-1,2,3-tricarboxylate <=> Pyruvate + Succinate (R00409, EC 4.1.3.30). Catalysed by isocitrate/methylisocitrate lyase: aceA (JTY93_15815); methylisocitrate lyase: prpB (JTY93_18615).
(6) Succinate => Fumarate. Quinone + Succinate <=> Hydroquinone + Fumarate (R02164, EC 1.3.5.1). Catalysed by succinate dehydrogenase cytochrome b subunit: sdhC (JTY93_07970); succinate dehydrogenase membrane anchor subunit: sdhD (JTY93_07975).
(7) Fumarate => (S)-Malate. Reaction R01082.
(8) (S)-Malate => Oxaloacetate. (S)-Malate + Quinone <=> Oxaloacetate + Hydroquinone (R00361, EC 1.1.5.4). Catalysed by malate dehydrogenase (quinone): mqo (JTY93_17970), mqo (JTY93_22005).

Further reactions:
* Propenoyl-CoA <=> 3-Hydroxypropionyl-CoA. 3-Hydroxypropionyl-CoA <=> Propenoyl-CoA + H2O (R03045, EC 4.2.1.17). Catalysed by 3-hydroxyacyl-CoA dehydrogenase / enoyl-CoA hydratase / 3-hydroxybutyryl-CoA epimerase / enoyl-CoA isomerase: fadB (JTY93_18150).
* 3-Oxopropanoate => Acetyl-CoA. 3-Oxopropanoate + CoA + NAD+ <=> Acetyl-CoA + CO2 + NADH + H+ (R00705, EC 1.2.1.18, 1.2.1.27). Catalysed by malonate-semialdehyde dehydrogenase (acetylating) / methylmalonate-semialdehyde dehydrogenase: JTY93_03170.
* 3-Oxopropanoate => Acetyl-CoA. 3-Oxopropanoate + CoA + NADP+ <=> Acetyl-CoA + CO2 + NADPH + H+ (R00706, EC 1.2.1.18). Catalysed by malonate-semialdehyde dehydrogenase (acetylating) / methylmalonate-semialdehyde dehydrogenase: JTY93_03170.
* Propanoyl phosphate <=> Propanoyl-CoA. Propanoyl-CoA + Orthophosphate <=> Propanoyl phosphate + CoA (R00921, EC 2.3.1.8). Catalysed by phosphate acetyltransferase: pta (JTY93_04495).
* Thiamin diphosphate + 2-Oxobutanoate => 2-(alpha-Hydroxypropyl)thiamine diphosphate. 2-Oxobutanoate + Thiamin diphosphate <=> 2-(alpha-Hydroxypropyl)thiamine diphosphate + CO2 (R10996, EC 1.2.4.4). Catalysed by 2-oxoisovalerate dehydrogenase E1 component subunit beta: JTY93_16435.
* 2-(alpha-Hydroxypropyl)thiamine diphosphate + Enzyme N6-(lipoyl)lysine <=> Enzyme N6-(S-propyldihydrolipoyl)lysine + Thiamin diphosphate (R10997, EC 1.2.4.4). Catalysed by 2-oxoisovalerate dehydrogenase E1 component subunit beta: JTY93_16435.
* Enzyme N6-(dihydrolipoyl)lysine => Enzyme N6-(lipoyl)lysine. Enzyme N6-(dihydrolipoyl)lysine + NAD+ <=> Enzyme N6-(lipoyl)lysine + NADH + H+ (R07618, EC 1.8.1.4). Catalysed by dihydrolipoyl dehydrogenase: lpdA (JTY93_08000), lpdA (JTY93_16445).
* 3-Oxopropanoate <=> beta-Alanine. L-Alanine + 3-Oxopropanoate <=> Pyruvate + beta-Alanine (R00907, EC 2.6.1.18). Catalysed by beta-alanine--pyruvate transaminase: JTY93_03165, JTY93_12580.
* beta-Alanine <=> 3-Oxopropanoate. beta-Alanine + 2-Oxoglutarate <=> 3-Oxopropanoate + L-Glutamate (R00908, EC 2.6.1.19). Catalysed by 4-aminobutyrate aminotransferase / (S)-3-amino-2-methylpropionate transaminase / 5-aminovalerate transaminase: JTY93_21190.
* Acetyl-CoA => Malonyl-CoA. ATP + Acetyl-CoA + HCO3- <=> ADP + Orthophosphate + Malonyl-CoA (R00742, EC 6.4.1.2). Catalysed by acetyl-CoA carboxylase, biotin carboxylase subunit: accC (JTY93_02885); acetyl-CoA carboxylase carboxyl transferase subunit alpha: JTY93_05805.
* (S)-Methylmalonyl-CoA => Propanoyl-CoA. (S)-Methylmalonyl-CoA <=> Propanoyl-CoA + CO2 (R00923, EC 4.1.1.-). Catalysed by methylmalonyl-CoA decarboxylase: scpB (JTY93_14625).
* (S)-Methylmalonate semialdehyde => Propanoyl-CoA. (S)-Methylmalonate semialdehyde + CoA + NAD+ <=> Propanoyl-CoA + CO2 + NADH + H+ (R00935, EC 1.2.1.27). Catalysed by malonate-semialdehyde dehydrogenase (acetylating) / methylmalonate-semialdehyde dehydrogenase: JTY93_03170.
* Succinate <=> Succinyl-CoA. ATP + Succinate + CoA <=> ADP + Orthophosphate + Succinyl-CoA (R00405, EC 6.2.1.5). Catalysed by succinyl-CoA synthetase alpha subunit: sucD (JTY93_08010); succinyl-CoA synthetase beta subunit: sucC (JTY93_08005).

Modules complete in this genome:
* Methylcitrate cycle (M00982)
